Glycerolipid metabolism in Aeromonas bestiarum
Subsystem of Aeromonas_bestiarum_S14_bc14_testmultiplegenomes (TheMEMOLab/SalmonMicrobialGenomeAtlas_SMGA), a genome-scale metabolic model of Aeromonas bestiarum. It holds 4 reactions and 8 genes.
The model file names no subsystems; reactions are grouped by the subsystem or pathway that their identifiers have in BiGG, VMH, KEGG or MetaCyc, so a group may be only a fragment of its pathway.

1. ATP glycerol 3 phosphotransferase (R_rxn00615), EC 2.7.1.30
   ATP + Glycerol -> H+ + ADP + Glycerol 3-phosphate  (cytosol)
   Genes: Aeromonas_bestiarum_S14_bc14__testmultiplegenomes.RAST.CDS.2316

2. glycerol NAD plus 2 oxidoreductase (R_rxn00762), EC 1.1.1.6
   Nicotinamide adenine dinucleotide + Glycerol <-> H+ + Nicotinamide adenine dinucleotide - reduced + Dihydroxyacetone  (cytosol)
   Genes: Aeromonas_bestiarum_S14_bc14__testmultiplegenomes.RAST.CDS.263 or Aeromonas_bestiarum_S14_bc14__testmultiplegenomes.RAST.CDS.3002

3. Glycerol NAD plus oxidoreductase (R_rxn00763), EC 1.1.1.-, 1.1.1.1, 1.1.1.21
   Nicotinamide adenine dinucleotide + Glycerol <-> H+ + Nicotinamide adenine dinucleotide - reduced + D-Glyceraldehyde  (cytosol)
   Genes: Aeromonas_bestiarum_S14_bc14__testmultiplegenomes.RAST.CDS.2107 or Aeromonas_bestiarum_S14_bc14__testmultiplegenomes.RAST.CDS.3276

4. D Glyceraldehyde NAD plus oxidoreductase (R_rxn01286), EC 1.2.1.3
   H2O + Nicotinamide adenine dinucleotide + D-Glyceraldehyde -> 2 H+ + Nicotinamide adenine dinucleotide - reduced + glyc_R  (cytosol)
   Genes: Aeromonas_bestiarum_S14_bc14__testmultiplegenomes.RAST.CDS.1832 or Aeromonas_bestiarum_S14_bc14__testmultiplegenomes.RAST.CDS.735 or Aeromonas_bestiarum_S14_bc14__testmultiplegenomes.RAST.CDS.2161

Genes: Aeromonas_bestiarum_S14_bc14__testmultiplegenomes.RAST.CDS.2316, Aeromonas_bestiarum_S14_bc14__testmultiplegenomes.RAST.CDS.263, Aeromonas_bestiarum_S14_bc14__testmultiplegenomes.RAST.CDS.3002, Aeromonas_bestiarum_S14_bc14__testmultiplegenomes.RAST.CDS.2107, Aeromonas_bestiarum_S14_bc14__testmultiplegenomes.RAST.CDS.3276, Aeromonas_bestiarum_S14_bc14__testmultiplegenomes.RAST.CDS.1832, Aeromonas_bestiarum_S14_bc14__testmultiplegenomes.RAST.CDS.735, Aeromonas_bestiarum_S14_bc14__testmultiplegenomes.RAST.CDS.2161